Organism: Galdieria sulphuraria
Source: MapMan bin assignment (Mercator4 X4, Ensembl Plants 39)

Genes assigned to this bin (1):
- Gasu_58560 (ferrochelatase)

MapMan bin: Coenzyme metabolism > tetrapyrrol biosynthesis > heme synthesis and modification > ferrochelatase
Identifier: 7.12.5.1
Parent bin: Coenzyme metabolism > tetrapyrrol biosynthesis > heme synthesis and modification
